Organism: Phyllostomus discolor. Proteins placed by automatic annotation (unreviewed entries).

Sub-pathway: xanthine from guanine
Step 1 of 1: guanine deaminase (EC 3.5.4.3). Genes: GDA (A0A6J2LXK9)
  guanine + H2O + H(+) = xanthine + NH4(+) [RHEA:14665]

Pathway: guanine degradation (purine metabolism) in Phyllostomus discolor.
